AGORA2 Lactobacillus fermentum 28 3 CHN: Pentose phosphate pathway
Organism: Lactobacillus fermentum 28 3 CHN
21 reactions and 37 genes.
Reactions are grouped by the subsystem they have in other AGORA2 strains.

reaction | equation | compartment | EC | gene rule | PMID
Deoxyribokinase | ATP + 2-deoxy-D-ribose -> 2-deoxy-D-ribose 5-phosphate(2-) + ADP + H+ | cytoplasm | 2.7.1.15 | WP_003685470.1 or HMPREF0513_RS02295 or WP_003685394.1 or HMPREF0513_RS02315 or HMPREF0513_RS02050 or WP_003685479.1 | -
2-Deoxy-D-ribose-5-phosphate acetaldehyde-lyase | 2-deoxy-D-ribose 5-phosphate(2-) <-> Acetaldehyde + Glyceraldehyde 3-phosphate | cytoplasm | 4.1.2.4 | HMPREF0513_RS02305 | -
Transaldolase | Glyceraldehyde 3-phosphate + Sedoheptulose 7-phosphate <-> D-Erythrose 4-phosphate + D-Fructose 6-phosphate | cytoplasm | 2.2.1.2 | 575599.3.553_41.peg | -
Transketolase | D-Erythrose 4-phosphate + D-xylulose 5-phosphate(2-) <-> D-Fructose 6-phosphate + Glyceraldehyde 3-phosphate | cytoplasm | 2.2.1.1 | 575599.3.552_42.peg or 575599.3.555_42.peg | -
D-xylulose-5-phosphate:thiamin diphosphate glycolaldehydetransferase | H+ + Thiamine diphosphate + D-xylulose 5-phosphate(2-) <-> alpha,beta-Dihydroxyethyl-ThDP + Glyceraldehyde 3-phosphate | cytoplasm | - | WP_003684729.1 | -
Transketolase | alpha-D-Ribose 5-phosphate + D-xylulose 5-phosphate(2-) <-> Glyceraldehyde 3-phosphate + Sedoheptulose 7-phosphate | cytoplasm | 2.2.1.1 | 575599.3.552_42.peg or 575599.3.555_42.peg | -
ATPSedoheptulose 7-phosphate 1-phosphotransferase | ATP + Sedoheptulose 7-phosphate -> ADP + H+ + Sedoheptulose 1,7-bisphosphate | cytoplasm | 2.7.1.11 | HMPREF0513_RS03765 or HMPREF0513_RS07540 | -
gluconokinase | ATP + D-gluconate -> 6-Phospho-D-gluconate + ADP + H+ | cytoplasm | 2.7.1.12 | WP_004563113.1 or HMPREF0513_RS04770 or HMPREF0513_RS04770 or WP_004563113.1 | -
Phosphogluconate Dehydrogenase | 6-Phospho-D-gluconate + NADP+ -> CO2 + NADPH + D-ribulose 5-phosphate(2-) | cytoplasm | 1.1.1.351, 1.1.1.44 | 575599.3.593_18.peg | -
Ribulose 5-Phosphate 3-Epimerase | D-ribulose 5-phosphate(2-) <-> D-xylulose 5-phosphate(2-) | cytoplasm | 5.1.3.1 | HMPREF0513_RS08045 or rpe or HMPREF0513_RS02250 | -
D-Xylulose 5-phosphate D-glyceraldehyde-3-phosphate-lyase | phosphate + D-xylulose 5-phosphate(2-) -> Acetyl phosphate + Glyceraldehyde 3-phosphate + H2O | cytoplasm | 4.1.2.22 | HMPREF0513_RS02340 or WP_003685487.1 | -
Ribose-5-Phosphate Isomerase | alpha-D-Ribose 5-phosphate <-> D-ribulose 5-phosphate(2-) | cytoplasm | 5.3.1.6 | 575599.3.1267_39.peg or 575599.3.554_39.peg | -
beta-D-Glucose:NAD+ 1-oxoreductase | beta D-glucose + NAD+ <-> Gluconolactone + H+ + NADH | cytoplasm | 1.1.1.47 | 575599.3.295_16.peg or 575599.3.296_16.peg | -
beta-D-Glucose:NADP+ 1-oxoreductase | beta D-glucose + NADP+ <-> Gluconolactone + H+ + NADPH | cytoplasm | 1.1.1.47 | 575599.3.295_16.peg or 575599.3.296_16.peg | -
ATP:Sedoheptulose 1-Phosphotransferase | Sedoheptulose + ATP <-> Sedoheptulose 1-phosphate + ADP + H+ | cytoplasm | 2.7.1.3 | HMPREF0513_RS01820 | -
6-Phosphogluconolactonase | 6-phospho-D-glucono-1,5-lactone + H2O -> 6-Phospho-D-gluconate + H+ | cytoplasm | 3.1.1.31 | 575599.3.1597_32.peg or 575599.3.728_32.peg | -
Phosphopentomutase | alpha-D-Ribose 1-phosphate <-> alpha-D-Ribose 5-phosphate | cytoplasm | 5.4.2.-, 5.4.2.2, 5.4.2.7 | pgmB or HMPREF0513_RS02900 | -
Phosphoribosylpyrophosphate Synthetase | ATP + alpha-D-Ribose 5-phosphate <-> AMP + H+ + 5-Phospho-alpha-D-ribose 1-diphosphate | cytoplasm | 2.7.6.1 | HMPREF0513_RS08400 or HMPREF0513_RS08930 or WP_003686447.1 or WP_003686361.1 | -
Ribokinase | ATP + D-ribose -> ADP + H+ + alpha-D-Ribose 5-phosphate | cytoplasm | 2.7.1.15 | WP_003685470.1 or HMPREF0513_RS02295 or HMPREF0513_RS02315 or WP_003685394.1 or HMPREF0513_RS02050 or WP_003685479.1 | -
D-Ribulokinase | ATP + D-ribulose -> ADP + H+ + D-ribulose 5-phosphate(2-) | cytoplasm | 2.7.1.47 | HMPREF0513_RS01185 or WP_003685072.1 | -
Xylulokinase | ATP + D-xylulose -> ADP + H+ + D-xylulose 5-phosphate(2-) | cytoplasm | 2.7.1.17 | HMPREF0513_RS05610 | -

Genes: WP_003685470.1, HMPREF0513_RS02295, WP_003685394.1, HMPREF0513_RS02315, HMPREF0513_RS02050, WP_003685479.1, HMPREF0513_RS02305, 575599.3.593_18.peg, WP_004563113.1, HMPREF0513_RS04770, 575599.3.295_16.peg, 575599.3.296_16.peg, HMPREF0513_RS01820, HMPREF0513_RS03765, HMPREF0513_RS07540, 575599.3.1597_32.peg, 575599.3.728_32.peg, pgmB, HMPREF0513_RS02900, HMPREF0513_RS08400, HMPREF0513_RS08930, WP_003686447.1, WP_003686361.1, HMPREF0513_RS01185, WP_003685072.1, HMPREF0513_RS08045, rpe, HMPREF0513_RS02250, 575599.3.1267_39.peg, 575599.3.554_39.peg, 575599.3.553_41.peg, WP_003684729.1, 575599.3.552_42.peg, 575599.3.555_42.peg, HMPREF0513_RS02340, WP_003685487.1, HMPREF0513_RS05610